A KEGG organism pathway
Organism: Coprococcus eutactus (Prokaryotes > Bacteria > Clostridia > Coprococcus)
Genes are placed on KEGG's reference pathway by orthology. The organism may not use every step.

Reactions:
- Hexanoyl-CoA => trans-Hex-2-enoyl-CoA. Hexanoyl-CoA + FAD <=> trans-Hex-2-enoyl-CoA + FADH2 (R04751, EC 1.3.8.1). Catalysed by butyryl-CoA dehydrogenase: LK421_13475.
- 3-Oxohexanoyl-CoA <=> Butanoyl-CoA + Acetyl-CoA. Acetyl-CoA + Butanoyl-CoA <=> CoA + 3-Oxohexanoyl-CoA (R01177, EC 2.3.1.9). Catalysed by acetyl-CoA C-acetyltransferase: LK421_13460.
- Butanoyl-CoA => Crotonoyl-CoA. Butanoyl-CoA + FAD <=> FADH2 + Crotonoyl-CoA (R01175, EC 1.3.8.1). Catalysed by butyryl-CoA dehydrogenase: LK421_13475.
- Acetoacetyl-CoA <=> Acetyl-CoA. 2 Acetyl-CoA <=> CoA + Acetoacetyl-CoA (R00238, EC 2.3.1.9). Catalysed by acetyl-CoA C-acetyltransferase: LK421_13460.
- Hexadecanoic acid <=> Palmitoyl-CoA. ATP + Hexadecanoic acid + CoA <=> AMP + Palmitoyl-CoA + Diphosphate (R01280, EC 6.2.1.3). Catalysed by long-chain-fatty-acid---CoA ligase: LK421_01525.

This pathway is Fatty acid degradation - Coprococcus eutactus.
KEGG pathway cev00071
Class: Metabolism > Lipid metabolism

Modules complete in this genome:
- beta-Oxidation, acyl-CoA synthesis (M00086)
